A KEGG organism pathway
Organism: Endosymbiont of unidentified scaly snail isolate Monju (Prokaryotes > Bacteria > other Gammaproteobacteria > unclassified Gammaproteobacteria)
Genes are placed on KEGG's reference pathway by orthology. The organism may not use every step.

Interactions and regulation (reference wiring, genes placed by orthology):
beta-Lactam antibiotics inhibits mrcA, mrdA, ftsI and the complex of EBS_0867 [acrB]/EBS_1685 [acrB] + EBS_0866 [acrA]/EBS_1684 [acrA] + EBS_0259 [tolC]/EBS_1319 [tolC].
beta-Lactam antibiotics indirectly activates EBS_0299 [ampG].
EBS_0299 [ampG] indirectly activates nagZ.

Genes:
EBS_0299: MFS transporter, PAT family, beta-lactamase induction signal transducer AmpG [K08218]
nagZ (EBS_1164): beta-N-acetylhexosaminidase [K01207; EC 3.2.1.52]
EBS_0866: RND superfamily efflux transporter MFP subunit [K03585]
EBS_1684: hypothetical protein [K03585]
EBS_0867: RND superfamily efflux transporter subunit [K18138]
EBS_1685: acriflavin resistance protein [K18138]
EBS_0259: type I secretion outer membrane protein, TolC family [K12340]
EBS_1319: outer membrane channel protein TolC [K12340]
mrcA (EBS_2360): penicillin-binding protein 1A [K05366; EC 2.4.99.28, 3.4.16.4]
mrdA (EBS_0144): penicillin-binding protein 2 [K05515; EC 3.4.16.4]
ftsI (EBS_0425): cell division protein FtsI [K03587; EC 3.4.16.4]

The pathway described above: beta-Lactam resistance - Endosymbiont of unidentified scaly snail isolate Monju
KEGG pathway enm01501
Class: Human Diseases > Drug resistance: antimicrobial
